Organism: Homo sapiens
Evidence: text mining, prediction, high-throughput screens or automatic expansion of pathway diagrams; not curated as such by hand

Text-mined or predicted regulation:
- FOXA1 (Hepatocyte nuclear factor 3-alpha) regulates transcription of [this gene product] [PAZAR, DoRothEA confidence D; PMID 21572391]
- Transcription factors without a cited paper, each regulates transcription of [this gene product]: CEBPA, CTCF, E2F4, FOS, GATA3, HNF4A, STAT1, TFAP2C [PAZAR, DoRothEA confidence D]; ZBTB33 [ReMap, DoRothEA confidence D]

Target: NUDT19
Identifier: A8MXV4
Protein name: Acyl-coenzyme A diphosphatase NUDT19